Degradation of flavonoids - Pseudoalteromonas tunicata
KEGG pathway ptu00946
Organism: Pseudoalteromonas tunicata (Prokaryotes > Bacteria > other Gammaproteobacteria > Pseudoalteromonas)
Derived from the reference map by orthology, which does not show that the pathway is active here.
Class: Metabolism > Biosynthesis of other secondary metabolites

Flavonoids are polyphenolic compounds with the C6-C3-C6 skeleton structure. Natural flavonoids, including their O-glycoside and C-glycoside forms, are synthesized as plant secondary metabolites and thus ubiquitously found in foods of plant origin. Because of the potential health benefits of dietary flavonoids, there has been much interest in characterizing the involvement of gut microbiome and identifying key metabolites and their interactions. For example, equol metabolized from soy products is known to have estrogenic activity.

Reactions:
- Daidzin => Daidzein. Daidzin + H2O <=> Daidzein + beta-D-Glucose (R13051, EC 3.2.1.21). Catalysed by beta-glucosidase: bglX (PTUN_b0447); beta-glucosidase: bglB (PTUN_b0444).
- Genistin => Genistein. Genistin + H2O <=> Genistein + beta-D-Glucose (R13052, EC 3.2.1.21). Catalysed by beta-glucosidase: bglX; beta-glucosidase: bglB.
- Isoquercitrin => Quercetin. Isoquercitrin + H2O <=> Quercetin + beta-D-Glucose (R13065, EC 3.2.1.21). Catalysed by beta-glucosidase: bglX; beta-glucosidase: bglB.
- Naringenin 7-O-beta-D-glucoside => Naringenin. Naringenin 7-O-beta-D-glucoside + H2O <=> Naringenin + beta-D-Glucose (R13081, EC 3.2.1.21). Catalysed by beta-glucosidase: bglX; beta-glucosidase: bglB.
